Organism: Brassica rapa
Source: PlantRegMap (part 2 of 2)

Genes with the motif in their promoter, continued:
LOC103852067, LOC103852092, LOC103852094, LOC103852111, LOC103852114, LOC103852126, LOC103852137, LOC103852142, LOC103852155, LOC103852175, LOC103852190, LOC103852223, LOC103852264, LOC103852321, LOC103852328, LOC103852373, LOC103852389, LOC103852410, LOC103852412, LOC103852414, LOC103852556, LOC103852579, LOC103852597, LOC103852637, LOC103852673,
LOC103852682, LOC103852734, LOC103852743, LOC103852765, LOC103852778, LOC103852779, LOC103852783, LOC103852828, LOC103852833, LOC103852852, LOC103852869, LOC103852883, LOC103852904, LOC103852941, LOC103852990, LOC103852998, LOC103853001, LOC103853045, LOC103853069, LOC103853082, LOC103853090, LOC103853109, LOC103853117, LOC103853134, LOC103853136,
LOC103853164, LOC103853171, LOC103853183, LOC103853242, LOC103853301, LOC103853354, LOC103853399, LOC103853434, LOC103853435, LOC103853444, LOC103853451, LOC103853464, LOC103853480, LOC103853540, LOC103853542, LOC103853545, LOC103853586, LOC103853629, LOC103853641, LOC103853688, LOC103853691, LOC103853737, LOC103853740, LOC103853749, LOC103853758,
LOC103853787, LOC103853799, LOC103853837, LOC103853850, LOC103853857, LOC103853862, LOC103853979, LOC103853993, LOC103854003, LOC103854020, LOC103854071, LOC103854103, LOC103854127, LOC103854164, LOC103854203, LOC103854207, LOC103854216, LOC103854226, LOC103854261, LOC103854299, LOC103854349, LOC103854367, LOC103854431, LOC103854432, LOC103854482,
LOC103854499, LOC103854520, LOC103854521, LOC103854547, LOC103854579, LOC103854628, LOC103854635, LOC103854656, LOC103854742, LOC103854824, LOC103854875, LOC103854933, LOC103854935, LOC103854939, LOC103854953, LOC103854956, LOC103855019, LOC103855130, LOC103855136, LOC103855157, LOC103855184, LOC103855262, LOC103855274, LOC103855300, LOC103855392,
LOC103855427, LOC103855444, LOC103855445, LOC103855454, LOC103855457, LOC103855459, LOC103855471, LOC103855481, LOC103855512, LOC103855523, LOC103855577, LOC103855581, LOC103855583, LOC103855638, LOC103855660, LOC103855661, LOC103855675, LOC103855695, LOC103855699, LOC103855705, LOC103855710, LOC103855741, LOC103855742, LOC103855753, LOC103855755,
LOC103855763, LOC103855766, LOC103855768, LOC103855789, LOC103855791, LOC103855846, LOC103855898, LOC103855923, LOC103855951, LOC103855963, LOC103855990, LOC103855992, LOC103855993, LOC103856003, LOC103856026, LOC103856054, LOC103856079, LOC103856094, LOC103856151, LOC103856172, LOC103856179, LOC103856188, LOC103856189, LOC103856252, LOC103856270,
LOC103856347, LOC103856369, LOC103856372, LOC103856389, LOC103856391, LOC103856402, LOC103856403, LOC103856441, LOC103856501, LOC103856561, LOC103856601, LOC103856607, LOC103856791, LOC103856800, LOC103856835, LOC103856916, LOC103856921, LOC103856937, LOC103856952, LOC103856959, LOC103856969, LOC103856985, LOC103856986, LOC103857001, LOC103857004,
LOC103857016, LOC103857026, LOC103857034, LOC103857043, LOC103857111, LOC103857117, LOC103857159, LOC103857163, LOC103857179, LOC103857203, LOC103857216, LOC103857225, LOC103857239, LOC103857403, LOC103857416, LOC103857418, LOC103857424, LOC103857435, LOC103857438, LOC103857444, LOC103857465, LOC103857533, LOC103857540, LOC103857572, LOC103857590,
LOC103857633, LOC103857634, LOC103857636, LOC103857673, LOC103857728, LOC103857729, LOC103857802, LOC103857813, LOC103857815, LOC103857863, LOC103857919, LOC103857942, LOC103857958, LOC103857985, LOC103857986, LOC103858017, LOC103858026, LOC103858027, LOC103858050, LOC103858057, LOC103858058, LOC103858086, LOC103858099, LOC103858102, LOC103858112,
LOC103858114, LOC103858116, LOC103858203, LOC103858210, LOC103858229, LOC103858294, LOC103858501, LOC103858502, LOC103858554, LOC103858566, LOC103858575, LOC103858581, LOC103858636, LOC103858680, LOC103858712, LOC103858715, LOC103858780, LOC103858855, LOC103858893, LOC103858905, LOC103858914, LOC103858915, LOC103858945, LOC103859012, LOC103859018,
LOC103859020, LOC103859022, LOC103859067, LOC103859081, LOC103859082, LOC103859083, LOC103859122, LOC103859126, LOC103859178, LOC103859195, LOC103859197, LOC103859270, LOC103859291, LOC103859322, LOC103859325, LOC103859331, LOC103859418, LOC103859442, LOC103859463, LOC103859466, LOC103859482, LOC103859483, LOC103859492, LOC103859500, LOC103859501,
LOC103859533, LOC103859541, LOC103859542, LOC103859546, LOC103859553, LOC103859560, LOC103859617, LOC103859633, LOC103859645, LOC103859689, LOC103859721, LOC103859753, LOC103859769, LOC103859814, LOC103859841, LOC103859863, LOC103859866, LOC103859877, LOC103859944, LOC103859986, LOC103859997, LOC103860012, LOC103860013, LOC103860033, LOC103860038,
LOC103860100, LOC103860108, LOC103860154, LOC103860200, LOC103860231, LOC103860267, LOC103860282, LOC103860284, LOC103860349, LOC103860409, LOC103860413, LOC103860443, LOC103860444, LOC103860453, LOC103860476, LOC103860487, LOC103860524, LOC103860571, LOC103860609, LOC103860647, LOC103860684, LOC103860715, LOC103860796, LOC103860816, LOC103860825,
LOC103860826, LOC103860844, LOC103860868, LOC103860907, LOC103860920, LOC103860922, LOC103860943, LOC103861054, LOC103861099, LOC103861135, LOC103861192, LOC103861195, LOC103861196, LOC103861219, LOC103861296, LOC103861381, LOC103861398, LOC103861434, LOC103861468, LOC103861527, LOC103861533, LOC103861548, LOC103861550, LOC103861573, LOC103861574,
LOC103861631, LOC103861658, LOC103861689, LOC103861694, LOC103861781, LOC103861787, LOC103861818, LOC103861819, LOC103861825, LOC103861884, LOC103861902, LOC103861921, LOC103861933, LOC103861937, LOC103861971, LOC103861985, LOC103861995, LOC103862005, LOC103862086, LOC103862146, LOC103862156, LOC103862182, LOC103862202, LOC103862219, LOC103862229,
LOC103862277, LOC103862287, LOC103862291, LOC103862307, LOC103862333, LOC103862383, LOC103862419, LOC103862472, LOC103862477, LOC103862482, LOC103862501, LOC103862515, LOC103862530, LOC103862564, LOC103862579, LOC103862583, LOC103862591, LOC103862644, LOC103862660, LOC103862666, LOC103862700, LOC103862722, LOC103862726, LOC103862729, LOC103862738,
LOC103862768, LOC103862769, LOC103862787, LOC103862809, LOC103862814, LOC103862839, LOC103862848, LOC103862857, LOC103862873, LOC103862890, LOC103862976, LOC103862977, LOC103862984, LOC103862996, LOC103863017, LOC103863038, LOC103863058, LOC103863059, LOC103863064, LOC103863085, LOC103863115, LOC103863129, LOC103863208, LOC103863243, LOC103863269,
LOC103863270, LOC103863361, LOC103863378, LOC103863414, LOC103863415, LOC103863416, LOC103863418, LOC103863454, LOC103863455, LOC103863467, LOC103863482, LOC103863500, LOC103863514, LOC103863524, LOC103863530, LOC103863580, LOC103863583, LOC103863590, LOC103863596, LOC103863611, LOC103863619, LOC103863664, LOC103863673, LOC103863682, LOC103863705,
LOC103863729, LOC103863738, LOC103863741, LOC103863742, LOC103863789, LOC103863808, LOC103863919, LOC103863933, LOC103863942, LOC103863949, LOC103863950, LOC103863958, LOC103863963, LOC103863984, LOC103864031, LOC103864034, LOC103864098, LOC103864111, LOC103864125, LOC103864167, LOC103864179, LOC103864255, LOC103864332, LOC103864350, LOC103864392,
LOC103864402, LOC103864404, LOC103864409, LOC103864411, LOC103864440, LOC103864481, LOC103864499, LOC103864551, LOC103864552, LOC103864613, LOC103864659, LOC103864714, LOC103864743, LOC103864748, LOC103864756, LOC103864763, LOC103864805, LOC103864808, LOC103864818, LOC103864821, LOC103864858, LOC103864879, LOC103864880, LOC103864936, LOC103864946,
LOC103864951, LOC103865012, LOC103865055, LOC103865057, LOC103865083, LOC103865099, LOC103865103, LOC103865195, LOC103865196, LOC103865212, LOC103865222, LOC103865262, LOC103865269, LOC103865304, LOC103865310, LOC103865334, LOC103865377, LOC103865410, LOC103865425, LOC103865464, LOC103865525, LOC103865540, LOC103865546, LOC103865557, LOC103865564,
LOC103865570, LOC103865609, LOC103865652, LOC103865674, LOC103865675, LOC103865696, LOC103865712, LOC103865717, LOC103865729, LOC103865751, LOC103865770, LOC103865847, LOC103865850, LOC103865859, LOC103865866, LOC103865888, LOC103865891, LOC103865892, LOC103865928, LOC103865941, LOC103865956, LOC103865960, LOC103866130, LOC103866174, LOC103866187,
LOC103866200, LOC103866203, LOC103866230, LOC103866231, LOC103866238, LOC103866240, LOC103866245, LOC103866248, LOC103866259, LOC103866271, LOC103866301, LOC103866330, LOC103866340, LOC103866350, LOC103866361, LOC103866366, LOC103866384, LOC103866414, LOC103866431, LOC103866481, LOC103866490, LOC103866496, LOC103866531, LOC103866556, LOC103866559,
LOC103866601, LOC103866648, LOC103866652, LOC103866658, LOC103866692, LOC103866726, LOC103866746, LOC103866813, LOC103866823, LOC103866826, LOC103866827, LOC103866842, LOC103866859, LOC103866883, LOC103866928, LOC103866953, LOC103866959, LOC103866965, LOC103867005, LOC103867007, LOC103867016, LOC103867049, LOC103867054, LOC103867056, LOC103867087,
LOC103867160, LOC103867168, LOC103867173, LOC103867174, LOC103867199, LOC103867214, LOC103867222, LOC103867231, LOC103867232, LOC103867246, LOC103867285, LOC103867320, LOC103867347, LOC103867348, LOC103867371, LOC103867386, LOC103867423, LOC103867425, LOC103867432, LOC103867456, LOC103867457, LOC103867465, LOC103867512, LOC103867514, LOC103867523,
LOC103867547, LOC103867730, LOC103867737, LOC103867804, LOC103867812, LOC103867828, LOC103867887, LOC103867890, LOC103867925, LOC103867934, LOC103867936, LOC103867937, LOC103867982, LOC103868049, LOC103868051, LOC103868080, LOC103868115, LOC103868141, LOC103868208, LOC103868231, LOC103868289, LOC103868292, LOC103868299, LOC103868313, LOC103868315,
LOC103868339, LOC103868395, LOC103868415, LOC103868482, LOC103868485, LOC103868486, LOC103868504, LOC103868522, LOC103868555, LOC103868614, LOC103868619, LOC103868634, LOC103868651, LOC103868672, LOC103868718, LOC103868816, LOC103868843, LOC103868894, LOC103868897, LOC103868906, LOC103868910, LOC103868914, LOC103868921, LOC103868967, LOC103868975,
LOC103868992, LOC103869019, LOC103869048, LOC103869068, LOC103869116, LOC103869175, LOC103869210, LOC103869242, LOC103869254, LOC103869270, LOC103869322, LOC103869328, LOC103869375, LOC103869421, LOC103869422, LOC103869496, LOC103869529, LOC103869559, LOC103869588, LOC103869631, LOC103869633, LOC103869669, LOC103869699, LOC103869712, LOC103869738,
LOC103869749, LOC103869804, LOC103869871, LOC103869969, LOC103869977, LOC103870065, LOC103870088, LOC103870110, LOC103870125, LOC103870153, LOC103870160, LOC103870225, LOC103870256, LOC103870259, LOC103870260, LOC103870272, LOC103870274, LOC103870281, LOC103870284, LOC103870297, LOC103870318, LOC103870355, LOC103870378, LOC103870407, LOC103870419,
LOC103870423, LOC103870430, LOC103870436, LOC103870475, LOC103870493, LOC103870496, LOC103870525, LOC103870527, LOC103870528, LOC103870529, LOC103870532, LOC103870540, LOC103870542, LOC103870585, LOC103870590, LOC103870604, LOC103870665, LOC103870780, LOC103870784, LOC103870870, LOC103870893, LOC103870894, LOC103870938, LOC103870955, LOC103870980,
LOC103870981, LOC103870985, LOC103870986, LOC103871035, LOC103871079, LOC103871115, LOC103871118, LOC103871133, LOC103871143, LOC103871192, LOC103871197, LOC103871247, LOC103871252, LOC103871268, LOC103871325, LOC103871356, LOC103871380, LOC103871409, LOC103871425, LOC103871427, LOC103871451, LOC103871458, LOC103871471, LOC103871475, LOC103871493,
LOC103871518, LOC103871589, LOC103871591, LOC103871614, LOC103871616, LOC103871632, LOC103871659, LOC103871672, LOC103871673, LOC103871715, LOC103871759, LOC103871768, LOC103871770, LOC103871775, LOC103871800, LOC103871808, LOC103871817, LOC103871824, LOC103871831, LOC103871838, LOC103871945, LOC103871946, LOC103871973, LOC103871975, LOC103872010,
LOC103872101, LOC103872174, LOC103872176, LOC103872183, LOC103872260, LOC103872269, LOC103872279, LOC103872357, LOC103872362, LOC103872378, LOC103872388, LOC103872415, LOC103872424, LOC103872438, LOC103872439, LOC103872461, LOC103872570, LOC103872573, LOC103872575, LOC103872576, LOC103872597, LOC103872618, LOC103872665, LOC103872679, LOC103872680,
LOC103872699, LOC103872714, LOC103872726, LOC103872750, LOC103872753, LOC103872759, LOC103872760, LOC103872767, LOC103872780, LOC103872783, LOC103872788, LOC103872837, LOC103872920, LOC103872972, LOC103872987, LOC103873065, LOC103873066, LOC103873092, LOC103873125, LOC103873197, LOC103873239, LOC103873276, LOC103873279, LOC103873315, LOC103873321,
LOC103873393, LOC103873430, LOC103873475, LOC103873494, LOC103873499, LOC103873570, LOC103873585, LOC103873594, LOC103873595, LOC103873629, LOC103873666, LOC103873669, LOC103873676, LOC103873706, LOC103873713, LOC103873719, LOC103873800, LOC103873827, LOC103873839, LOC103873855, LOC103873867, LOC103873901, LOC103873932, LOC103873955, LOC103873957,
LOC103874010, LOC103874047, LOC103874048, LOC103874056, LOC103874095, LOC103874098, LOC103874106, LOC103874124, LOC103874149, LOC103874176, LOC103874187, LOC103874228, LOC103874233, LOC103874264, LOC103874285, LOC103874302, LOC103874303, LOC103874306, LOC103874352, LOC103874358, LOC103874373, LOC103874393, LOC103874417, LOC103874419, LOC103874430,
LOC103874489, LOC103874538, LOC103874543, LOC103874579, LOC103874584, LOC103874585, LOC103874620, LOC103874709, LOC103874725, LOC103874769, LOC103874836, LOC103874855, LOC103874881, LOC103874888, LOC103874890, LOC103874961, LOC103874978, LOC103874996, LOC103875028, LOC103875031, LOC103875035, LOC103875037, LOC103875040, LOC103875054, LOC103875074,
LOC103875075, LOC103875101, LOC103875154, LOC103875159, LOC103875219, LOC103875233, LOC103875241, LOC103875244, LOC103875270, LOC103875273, LOC103875278, LOC103875295, LOC103875308, LOC103875334, LOC103875341, LOC103875343, LOC103875357, LOC103875370, LOC103875420, LOC103875448, MIR164A, TRNAA-AGC, TRNAC-GCA, TRNAD-GUC, TRNAF-GAA,
TRNAG-GCC, TRNAK-CUU, TRNAK-UUU, TRNAL-AAG, TRNAM-CAU, TRNAP-UGG, TRNAQ-CUG, TRNAQ-UUG, TRNAR-ACG, TRNAR-CCG, TRNAR-UCG, TRNAR-UCU, TRNAS-CGA, TRNAS-GCU, TRNAV-AAC

Regulon: LOC103874051 targets
